IMP biosynthesis via salvage pathway in Bacteroides acidifaciens

Class: Purine metabolism. Proteins placed by automatic annotation (unreviewed entries).

Sub-pathway: IMP from hypoxanthine
Step 1 of 1: hypoxanthine phosphoribosyltransferase (EC 2.4.2.8). Genes: hpt (E5356_02640, A0A3L7Z2D8)
  IMP + diphosphate = hypoxanthine + 5-phospho-alpha-D-ribose 1-diphosphate [RHEA:17973]
  GMP + diphosphate = guanine + 5-phospho-alpha-D-ribose 1-diphosphate [RHEA:25424]
